ecModel_batch (Yeast-Species-GEMs, ec_Lachancea_thermotolerans_GEM): Propanoate metabolism
Organism: Lachancea thermotolerans
27 reactions and 21 genes.

1. 4-aminobutyrate transaminase, EC 2.6.1.19
   2-oxoglutarate + gamma-aminobutyrate → L-glutamate + succinic semialdehyde  (cytoplasm)
   Genes: UGA1

2. acetyl-CoA synthetase nuclear, EC 6.2.1.1
   acetate + ATP + CoA → acetyl-CoA + AMP + diphosphate  (nucleus)
   Genes: ACS2

3. L-lactaldehyde:NADP+ 1-oxidoreductase, EC 1.1.1.-, 1.1.1.21, 1.1.1.265, 1.1.1.283
   H+ + methylglyoxal + NADPH → (S)-lactaldehyde + NADP(+)  (cytoplasm)
   Genes: GRE3 or GRE2

4. acetyl-CoA synthetase (No1)
   acetate + ATP + CoA + 2.9551e-08 prot_C5DMS2 → acetyl-CoA + AMP + diphosphate  (cytoplasm)
   Genes: ACS1

5. acetyl-CoA C-acetyltransferase, EC 2.3.1.9
   2 acetyl-CoA → acetoacetyl-CoA + CoA  (cytoplasm)
   Genes: ERG10

6. acetyl-CoA C-acetyltransferase (reversible), EC 2.3.1.9
   acetoacetyl-CoA + CoA → 2 acetyl-CoA  (cytoplasm)
   Genes: ERG10

7. acetyl-CoA carboxylase, reaction, EC 6.3.4.14
   acetyl-CoA + ATP + bicarbonate → ADP + H+ + malonyl-CoA + phosphate  (cytoplasm)
   Genes: BPL1 and ACC1

8. acetyl-CoA synthetase (No1)
   acetate [mitochondrion] + ATP [mitochondrion] + CoA [mitochondrion] + 2.9551e-08 prot_C5DMS2 [cytoplasm] → acetyl-CoA [mitochondrion] + AMP [mitochondrion] + diphosphate [mitochondrion]
   Genes: ACS1

9. acetyl-CoA C-acetyltransferase, EC 2.3.1.9
   2 acetyl-CoA → acetoacetyl-CoA + CoA  (mitochondrion)
   Genes: ERG10

10. acetyl-CoA C-acetyltransferase (reversible), EC 2.3.1.9
   acetoacetyl-CoA + CoA → 2 acetyl-CoA  (mitochondrion)
   Genes: ERG10

11. acetyl-Coa carboxylase, EC 6.3.4.14, 6.4.1.2
   acetyl-CoA + ATP + bicarbonate → ADP + H+ + malonyl-CoA + phosphate  (mitochondrion)
   Genes: HFA1

12. glycine cleavage system (No1)
   L-glycine [mitochondrion] + NAD [mitochondrion] + THF [mitochondrion] + 3.0899e-07 prot_C5DBI9 [cytoplasm] + 3.0899e-07 prot_C5DEC3 [cytoplasm] + 3.0899e-07 prot_C5DFY8 [cytoplasm] + 3.0899e-07 prot_C5E278 [cytoplasm] → 5,10-methylenetetrahydrofolate [mitochondrion] + ammonium [mitochondrion] + CO2 [mitochondrion] + NADH [mitochondrion]
   Genes: GCV3 and GCV1 and LPD1 and GCV2

13. pyruvate dehydrogenase (No1)
   CoA [mitochondrion] + NAD [mitochondrion] + pyruvate [mitochondrion] + 3.9739e-06 prot_C5DBI9 [cytoplasm] + 3.9739e-06 prot_C5DCC4 [cytoplasm] + 3.9739e-06 prot_C5DMH5 [cytoplasm] + 3.9739e-06 prot_C5DN45 [cytoplasm] + 3.9739e-06 prot_C5E2N9 [cytoplasm] → acetyl-CoA [mitochondrion] + CO2 [mitochondrion] + NADH [mitochondrion]
   Genes: PDB1 and PDA1 and LPD1 and PDX1 and LAT1

14. tetrahydrofolate aminomethyltransferase (No1)
   5,10-methenyl-THF [mitochondrion] + H2O [mitochondrion] + 3.0899e-07 prot_C5DBI9 [cytoplasm] + 3.0899e-07 prot_C5DEC3 [cytoplasm] + 3.0899e-07 prot_C5DFY8 [cytoplasm] + 3.0899e-07 prot_C5E278 [cytoplasm] → 5-formyltetrahydrofolic acid [mitochondrion] + H+ [mitochondrion]
   Genes: GCV3 and GCV1 and LPD1 and GCV2

15. glycine-cleavage complex (lipoamide) (No1)
   H+ [mitochondrion] + L-glycine [mitochondrion] + lipoamide [mitochondrion] + 4.2801e-07 prot_C5DBI9 [cytoplasm] + 4.2801e-07 prot_C5DEC3 [cytoplasm] + 4.2801e-07 prot_C5DFY8 [cytoplasm] + 4.2801e-07 prot_C5E278 [cytoplasm] → CO2 [mitochondrion] + S(8)-aminomethyldihydrolipoamide [mitochondrion]
   Genes: GCV3 and GCV1 and LPD1 and GCV2

16. glycine-cleavage system (lipoamide) (No1)
   S(8)-aminomethyldihydrolipoamide [mitochondrion] + THF [mitochondrion] + 3.0899e-07 prot_C5DBI9 [cytoplasm] + 3.0899e-07 prot_C5DEC3 [cytoplasm] + 3.0899e-07 prot_C5DFY8 [cytoplasm] + 3.0899e-07 prot_C5E278 [cytoplasm] → 5,10-methylenetetrahydrofolate [mitochondrion] + ammonium [mitochondrion] + dihydrolipoamide [mitochondrion]
   Genes: GCV3 and GCV1 and LPD1 and GCV2

17. glycine-cleavage complex (lipoamide) (arm)
   dihydrolipoamide + NAD → pmet_r_0505  (mitochondrion)
   Genes: (GCV3 and GCV1 and LPD1 and GCV2) or (KGD2 and LPD1 and KGD1)

18. glycine-cleavage complex (lipoamide) (No1)
   3.0899e-07 prot_C5DBI9 [cytoplasm] + 3.0899e-07 prot_C5DEC3 [cytoplasm] + 3.0899e-07 prot_C5DFY8 [cytoplasm] + 3.0899e-07 prot_C5E278 [cytoplasm] + pmet_r_0505 [mitochondrion] → H+ [mitochondrion] + lipoamide [mitochondrion] + NADH [mitochondrion]
   Genes: GCV3 and GCV1 and LPD1 and GCV2

19. oxoglutarate dehydrogenase (lipoamide) (No1)
   2-oxoglutarate [mitochondrion] + H+ [mitochondrion] + lipoamide [mitochondrion] + 4.2801e-07 prot_C5DBI9 [cytoplasm] + 4.2801e-07 prot_C5DMI7 [cytoplasm] + 4.2801e-07 prot_C5DMW4 [cytoplasm] → CO2 [mitochondrion] + S(8)-succinyldihydrolipoamide [mitochondrion]
   Genes: KGD2 and LPD1 and KGD1

20. oxoglutarate dehydrogenase (dihydrolipoamide S-succinyltransferase) (No1)
   CoA [mitochondrion] + S(8)-succinyldihydrolipoamide [mitochondrion] + 3.0899e-07 prot_C5DBI9 [cytoplasm] + 3.0899e-07 prot_C5DMI7 [cytoplasm] + 3.0899e-07 prot_C5DMW4 [cytoplasm] → dihydrolipoamide [mitochondrion] + succinyl-CoA [mitochondrion]
   Genes: KGD2 and LPD1 and KGD1

21. succinate-CoA ligase (ADP-forming) (No1)
   ADP [mitochondrion] + phosphate [mitochondrion] + succinyl-CoA [mitochondrion] + 1.382e-06 prot_C5DLP8 [cytoplasm] + 1.382e-06 prot_C5E1Z5 [cytoplasm] → ATP [mitochondrion] + CoA [mitochondrion] + succinate [mitochondrion]
   Genes: LSC2 and LSC1

22. glycine-cleavage complex (lipoamide) (No2)
   3.0899e-07 prot_C5DBI9 [cytoplasm] + pmet_r_0505 [mitochondrion] + 3.0899e-07 prot_C5DMI7 [cytoplasm] + 3.0899e-07 prot_C5DMW4 [cytoplasm] → H+ [mitochondrion] + lipoamide [mitochondrion] + NADH [mitochondrion]
   Genes: KGD2 and LPD1 and KGD1

23. glycine-cleavage complex (lipoylprotein) (No1)
   H+ [mitochondrion] + L-glycine [mitochondrion] + lipoylprotein [mitochondrion] + 3.0899e-07 prot_C5DBI9 [cytoplasm] + 3.0899e-07 prot_C5DEC3 [cytoplasm] + 3.0899e-07 prot_C5DFY8 [cytoplasm] + 3.0899e-07 prot_C5E278 [cytoplasm] → CO2 [mitochondrion] + S(8)-aminomethyldihydrolipoylprotein [mitochondrion]
   Genes: GCV3 and GCV1 and LPD1 and GCV2

24. glycine-cleavage complex (lipoylprotein) (No1)
   S(8)-aminomethyldihydrolipoylprotein [mitochondrion] + THF [mitochondrion] + 3.0899e-07 prot_C5DBI9 [cytoplasm] + 3.0899e-07 prot_C5DEC3 [cytoplasm] + 3.0899e-07 prot_C5DFY8 [cytoplasm] + 3.0899e-07 prot_C5E278 [cytoplasm] → 5,10-methylenetetrahydrofolate [mitochondrion] + ammonium [mitochondrion] + dihydrolipoylprotein [mitochondrion]
   Genes: GCV3 and GCV1 and LPD1 and GCV2

25. glycine-cleavage complex (lipoylprotein) (No1)
   dihydrolipoylprotein [mitochondrion] + NAD [mitochondrion] + 3.0899e-07 prot_C5DBI9 [cytoplasm] + 3.0899e-07 prot_C5DEC3 [cytoplasm] + 3.0899e-07 prot_C5DFY8 [cytoplasm] + 3.0899e-07 prot_C5E278 [cytoplasm] → H+ [mitochondrion] + lipoylprotein [mitochondrion] + NADH [mitochondrion]
   Genes: GCV3 and GCV1 and LPD1 and GCV2

26. itaconate-CoA ligase (ADP-forming) (No1)
   ATP [mitochondrion] + CoA [mitochondrion] + itaconate [mitochondrion] + 4.7241e-06 prot_C5DLP8 [cytoplasm] + 4.7241e-06 prot_C5E1Z5 [cytoplasm] → ADP [mitochondrion] + itaconyl-CoA [mitochondrion] + phosphate [mitochondrion]
   Genes: LSC2 and LSC1

27. itaconate-CoA ligase (ADP-forming) (reversible) (No1)
   ADP [mitochondrion] + itaconyl-CoA [mitochondrion] + phosphate [mitochondrion] + 1.2626e-05 prot_C5DLP8 [cytoplasm] + 1.2626e-05 prot_C5E1Z5 [cytoplasm] → ATP [mitochondrion] + CoA [mitochondrion] + itaconate [mitochondrion]
   Genes: LSC2 and LSC1